XMP biosynthesis via de novo pathway in Wenyingzhuangia marina

Class: Purine metabolism. Proteins placed by automatic annotation (unreviewed entries).

Sub-pathway: XMP from IMP
Step 1 of 1: IMP dehydrogenase (EC 1.1.1.205). Genes: guaB (SAMN05444281_0900, A0A1M5TY40)
  IMP + NAD(+) + H2O = XMP + NADH + H(+) [RHEA:11708]
